# Cyanoamino acid metabolism - Aeromonas sp. 2692-1
KEGG pathway aej00460
Organism: Aeromonas sp. 2692-1 (Prokaryotes > Bacteria > other Gammaproteobacteria > Aeromonas)
The steps and any description are KEGG's general ones. This genome's genes are matched to them by orthology.
Class: Metabolism > Metabolism of other amino acids

Reactions
- L-Aspartate => L-Asparagine. ATP + L-Aspartate + Ammonia <=> AMP + Diphosphate + L-Asparagine (R00483, EC 6.3.1.1). Catalysed by aspartate--ammonia ligase: E5E97_03100.
- L-Asparagine => L-Aspartate. L-Asparagine + H2O <=> L-Aspartate + Ammonia (R00485, EC 3.5.1.1). Catalysed by L-asparaginase: ansB (E5E97_01875), ansA (E5E97_22760).
- 3-Cyano-L-alanine => gamma-Glutamyl-beta-cyanoalanine. 3-Cyano-L-alanine + L-Glutamate <=> gamma-Glutamyl-beta-cyanoalanine + H2O (R03970, EC 2.3.2.2). Catalysed by gamma-glutamyltranspeptidase / glutathione hydrolase: ggt (E5E97_20855).
- 3-Aminopropiononitrile => gamma-Glutamyl-beta-aminopropiononitrile. 3-Aminopropiononitrile + L-Glutamate <=> gamma-Glutamyl-beta-aminopropiononitrile + H2O (R03971, EC 2.3.2.2). Catalysed by gamma-glutamyltranspeptidase / glutathione hydrolase: ggt.
- Dhurrin => (S)-4-Hydroxymandelonitrile. Dhurrin + H2O <=> (S)-4-Hydroxymandelonitrile + beta-D-Glucose (R10035, EC 3.2.1.21). Catalysed by beta-glucosidase: E5E97_18775.
- Glycine <=> L-Serine. 5,10-Methylenetetrahydrofolate + Glycine + H2O <=> Tetrahydrofolate + L-Serine (R00945, EC 2.1.2.1). Catalysed by glycine hydroxymethyltransferase: E5E97_22625.
- Prunasin => Mandelonitrile. Prunasin + H2O <=> Mandelonitrile + D-Glucose (R02558, EC 3.2.1.21). Catalysed by beta-glucosidase: E5E97_18775.
- Amygdalin => Prunasin. Prunasin + D-Glucose <=> Amygdalin + H2O (R02985, EC 3.2.1.21). Catalysed by beta-glucosidase: E5E97_18775.
- Lotaustralin => (2R)-2-Hydroxy-2-methylbutanenitrile. Lotaustralin + H2O <=> (2R)-2-Hydroxy-2-methylbutanenitrile + beta-D-Glucose (R10039, EC 3.2.1.21). Catalysed by beta-glucosidase: E5E97_18775.
- Linamarin => Acetone cyanohydrin. Linamarin + H2O <=> Acetone cyanohydrin + beta-D-Glucose (R10040, EC 3.2.1.21). Catalysed by beta-glucosidase: E5E97_18775.

Compounds on the reference map, across all species
Ammonia; Glycine; L-Aspartate; L-Serine; L-Phenylalanine; L-Tyrosine; L-Cysteine; L-Asparagine; L-Valine; Glutamate; L-Isoleucine; Formamide; Mandelonitrile; Prunasin; Hydrogen cyanide; Alanine; Linamarin; 3-Cyano-L-alanine; Acetone cyanohydrin; N-Hydroxy-L-tyrosine; (E)-2-Methylpropanal oxime; (S)-4-Hydroxymandelonitrile; (E)-4-Hydroxyphenylacetaldoxime; Dhurrin; 3-Aminopropiononitrile; gamma-Glutamyl-beta-cyanoalanine; alpha-Aminopropiononitrile; gamma-Amino-gamma-cyanobutanoate; gamma-Glutamyl-beta-aminopropiononitrile; Amygdalin; Lotaustralin; N,N-Dihydroxy-L-tyrosine; Phenylacetonitrile; (Z)-Phenylacetaldehyde oxime; (2R)-2-Hydroxy-2-methylbutanenitrile; (E)-2-Methylbutanal oxime; N-Hydroxy-L-phenylalanine; (E)-Phenylacetaldoxime; N,N-Dihydroxy-L-phenylalanine; N-Hydroxy-L-isoleucine; N,N-Dihydroxy-L-isoleucine; (Z)-2-Methylbutanal oxime; N-Hydroxy-L-valine; N,N-Dihydroxy-L-valine; (Z)-2-Methylpropanal oxime

Related pathways
- Alanine, aspartate and glutamate metabolism; Glycine, serine and threonine metabolism; Cysteine and methionine metabolism; Valine, leucine and isoleucine biosynthesis; Tyrosine metabolism; Phenylalanine metabolism; beta-Alanine metabolism; Selenocompound metabolism; D-Amino acid metabolism; Glutathione metabolism; Nitrogen metabolism
